XMP biosynthesis via salvage pathway in Aliiroseovarius sediminilitoris

Class: Purine metabolism. Proteins placed by automatic annotation (unreviewed entries).

Sub-pathway: XMP from xanthine
Step 1 of 1: xanthine phosphoribosyltransferase (EC 2.4.2.22); hypoxanthine phosphoribosyltransferase (EC 2.4.2.8). Genes: gpt (SAMN05444851_1627, A0A1I0PH02)
  XMP + diphosphate = xanthine + 5-phospho-alpha-D-ribose 1-diphosphate [RHEA:10800]
  GMP + diphosphate = guanine + 5-phospho-alpha-D-ribose 1-diphosphate [RHEA:25424]
  IMP + diphosphate = hypoxanthine + 5-phospho-alpha-D-ribose 1-diphosphate [RHEA:17973]
